Flagellar assembly - Duganella dendranthematis
KEGG pathway dug02040
Organism: Duganella dendranthematis (Prokaryotes > Bacteria > Betaproteobacteria > Duganella)
Derived from the reference map by orthology, which does not show that the pathway is active here.
Class: Cellular Processes > Cell motility

[Genes]
  fliE (HH213_04220): flagellar hook-basal body complex protein FliE [K02408]
  HH213_28095: flagellar hook-basal body complex protein FliE [K02408]
  fliF (HH213_28100): flagellar M-ring protein FliF [K02409]
  fliG (HH213_04230): flagellar motor switch protein FliG [K02410]
  HH213_28105: flagellar motor switch protein FliG [K02410]
  HH213_04235: flagellar assembly protein FliH [K02411]
  HH213_28110: flagellar assembly protein H [K02411]
  fliI (HH213_04240): flagellar protein export ATPase FliI [K02412; EC 7.4.2.8]
  fliI (HH213_28115): flagellar protein export ATPase FliI [K02412; EC 7.4.2.8]
  fliJ (HH213_04245): flagellar export protein FliJ [K02413]
  HH213_04250: flagellar hook-length control protein FliK [K02414]
  fliL (HH213_04255): flagellar basal body-associated protein FliL [K02415]
  HH213_28145: flagellar basal body protein [K02415]
  fliM (HH213_04260): flagellar motor switch protein FliM [K02416]
  HH213_28090: FliM/FliN family flagellar motor switch protein [K02416]
  fliN (HH213_04265): flagellar motor switch protein FliN [K02417]
  HH213_28085: flagellar motor switch protein FliN [K02417]
  fliO (HH213_04270): flagellar biosynthetic protein FliO [K02418]
  fliP (HH213_04275): flagellar type III secretion system pore protein FliP [K02419]
  fliP (HH213_28080): flagellar type III secretion system pore protein FliP [K02419]
  fliQ (HH213_04280): flagellar biosynthesis protein FliQ [K02420]
  fliQ (HH213_28075): flagellar biosynthesis protein FliQ [K02420]
  fliR (HH213_04285): flagellar biosynthetic protein FliR [K02421]
  HH213_28070: flagellar biosynthetic protein FliR [K02421]
  flhA (HH213_04395): flagellar biosynthesis protein FlhA [K02400]
  HH213_28060: flagellar biosynthesis protein FlhA [K02400]
  flhB (HH213_04400): flagellar type III secretion system protein FlhB [K02401]
  flhB (HH213_28065): flagellar type III secretion system protein FlhB [K02401]
  flgA (HH213_04350): flagellar basal body P-ring formation protein FlgA [K02386]
  flgA (HH213_28180): flagellar basal body P-ring formation protein FlgA [K02386]
  flgB (HH213_04345): flagellar basal body rod protein FlgB [K02387]
  flgB (HH213_28185): flagellar basal body rod protein FlgB [K02387]
  flgC (HH213_04340): flagellar basal body rod protein FlgC [K02388]
  flgC (HH213_28190): flagellar basal body rod protein FlgC [K02388]
  HH213_04335: flagellar hook assembly protein FlgD [K02389]
  HH213_28195: flagellar basal body rod modification protein [K02389]
  HH213_04330: flagellar hook protein FlgE [K02390]
  HH213_28200: flagellar hook-basal body complex protein [K02390]
  flgF (HH213_04325): flagellar basal-body rod protein FlgF [K02391]
  HH213_28205: flagellar basal body rod protein FlgF [K02391]
  flgG (HH213_04320): flagellar basal-body rod protein FlgG [K02392]
  flgG (HH213_28210): flagellar basal-body rod protein FlgG [K02392]
  HH213_04315: flagellar basal body L-ring protein FlgH [K02393]
  flgH (HH213_28215): flagellar basal body L-ring protein FlgH [K02393]
  HH213_04310: flagellar basal body P-ring protein FlgI [K02394]
  HH213_28220: flagellar basal body P-ring protein FlgI [K02394]
  flgJ (HH213_04305): flagellar assembly peptidoglycan hydrolase FlgJ [K02395]
  HH213_28175: flagellar assembly peptidoglycan hydrolase FlgJ [K02395]
  HH213_28225: hypothetical protein [K02395]
  flgK (HH213_04300): flagellar hook-associated protein FlgK [K02396]
  flgK (HH213_28230): flagellar hook-associated protein FlgK [K02396]
  flgL (HH213_04295): flagellar hook-associated protein FlgL [K02397]
  flgL (HH213_28235): flagellar hook-associated protein FlgL [K02397]
  HH213_04180: flagellin [K02406]
  HH213_08660: flagellin [K02406]
  HH213_17235: Lateral flagellin [K02406]
  HH213_28045: Lateral flagellin [K02406]
  fliD (HH213_21840): flagellar filament capping protein FliD [K02407]
  fliD (HH213_28125): flagellar filament capping protein FliD [K02407]
  fliS (HH213_04195): flagellar export chaperone FliS [K02422]
  fliS (HH213_28130): flagellar export chaperone FliS [K02422]
  HH213_04200: flagellar protein FliT [K02423]
  HH213_18860: flagellar protein FliT [K02423]
  motA (HH213_00890): flagellar motor stator protein MotA [K02556]
  HH213_04370: flagellar motor protein [K02556]
  motA (HH213_19750): flagellar motor stator protein MotA [K02556]
  motA (HH213_28155): flagellar motor stator protein MotA [K02556]
  motB (HH213_00885): flagellar motor protein MotB [K02557]
  motD (HH213_04365): flagellar motor protein MotD [K02557]
  HH213_28160: OmpA family protein [K02557]
  flgM (HH213_04355): flagellar biosynthesis anti-sigma factor FlgM [K02398]
  HH213_28165: flagellar biosynthesis anti-sigma factor FlgM [K02398]
  HH213_04360: flagellar protein FlgN [K02399]
  HH213_28170: flagellar protein FlgN [K02399]
  HH213_28255: transporter substrate-binding domain-containing protein [K02424]
  rpoD (HH213_06120): RNA polymerase sigma factor RpoD [K03086]
  rpoD (HH213_21070): RNA polymerase sigma factor RpoD [K03086]
  flhD (HH213_00905): flagellar transcriptional regulator FlhD [K02403]
  flhC (HH213_00900): flagellar transcriptional regulator FlhC [K02402]
  HH213_13615: RNA polymerase factor sigma-54 [K03092]
  HH213_04375: RNA polymerase sigma factor FliA [K02405]
  HH213_28150: FliA/WhiG family RNA polymerase sigma factor [K02405]
